A KEGG organism pathway
Organism: Leucobacter tenebrionis (Prokaryotes > Bacteria > Actinomycetota > Leucobacter)
The steps and any description are KEGG's general ones. This genome's genes are matched to them by orthology.

## Genes
* KVY00_07895: transporter substrate-binding domain-containing protein [K02424]
* KVY00_01160: RNA polymerase sigma factor [K03086]

Name of this pathway: Flagellar assembly - Leucobacter tenebrionis
KEGG pathway ltn02040
Class: Cellular Processes > Cell motility
